DNA replication in Pseudomonas kairouanensis

Class: Genetic information processing. Proteins placed by automatic annotation (unreviewed entries).

Member: ribonucleoside-diphosphate reductase (EC 1.17.4.1). Genes: DYL59_25280 (A0A4Z0AGW3)
  a 2'-deoxyribonucleoside 5'-diphosphate + [thioredoxin]-disulfide + H2O = a ribonucleoside 5'-diphosphate + [thioredoxin]-dithiol [RHEA:23252]
